One subsystem of EMBL GEMs Thermodesulfobacterium geofontis OPF15, a genome-scale metabolic model of Thermodesulfobacterium geofontis OPF15: 89 reactions and 68 genes.
The model file names no subsystems; reactions are grouped by the subsystem or pathway that their identifiers have in BiGG, VMH, KEGG or MetaCyc, so a group may be only a fragment of its pathway.

- 5'-Deoxyadenosine + H2O → 5'-deoxyribose + Adenine in the cytosol. 5'-deoxyadenosine nuclosidase, no gene assigned.
- Chorismate + L-Glutamine → 4-amino-4-deoxychorismate + L-Glutamate in the cytosol. 4-amino-4-deoxychorismate synthase (EC 2.6.1.85), encoded by WP_049774816.1.
- 4-amino-4-deoxychorismate → 4-Aminobenzoate + H+ + Pyruvate in the cytosol. 4-aminobenzoate synthase (EC 4.1.3.38), encoded by WP_013909456.1 or WP_049774816.1.
- Glyceraldehyde 3-phosphate + H+ + Pyruvate → CO2 + 1-deoxy-D-xylulose 5-phosphate in the cytosol. 1-deoxy-D-xylulose 5-phosphate synthase (EC 2.2.1.7), encoded by WP_013910193.1.
- 1-deoxy-D-xylulose 5-phosphate + H+ + NADPH → 2-C-methyl-D-erythritol 4-phosphate + NADP+ in the cytosol. 1-deoxy-D-xylulose reductoisomerase (EC 1.1.1.267), encoded by WP_013908863.1.
- 2-C-methyl-D-erythritol 4-phosphate + CTP + H+ → 4-(cytidine 5'-diphospho)-2-C-methyl-D-erythritol + Diphosphate in the cytosol. 2-C-methyl-D-erythritol 4-phosphate cytidylyltransferase (EC 2.7.7.60), encoded by WP_013910360.1.
- 4-(cytidine 5'-diphospho)-2-C-methyl-D-erythritol + ATP → 2-phospho-4-(cytidine 5'-diphospho)-2-C-methyl-D-erythritol + ADP + H+ in the cytosol. 4-(cytidine 5'-diphospho)-2-C-methyl-D-erythritol kinase (EC 2.7.1.148), encoded by WP_013908890.1.
- 2-phospho-4-(cytidine 5'-diphospho)-2-C-methyl-D-erythritol → 2-C-methyl-D-erythritol 2,4-cyclodiphosphate + CMP in the cytosol. 2-C-methyl-D-erythritol 2,4-cyclodiphosphate synthase (EC 4.6.1.12), encoded by WP_013909057.1.
- 2-C-methyl-D-erythritol 2,4-cyclodiphosphate + NADH → 1-hydroxy-2-methyl-2-(E)-butenyl 4-diphosphate + H2O + NAD+ in the cytosol. 2C-methyl-D-erythritol 2,4 cyclodiphosphate dehydratase, encoded by WP_013909193.1.
- H+ + 1-hydroxy-2-methyl-2-(E)-butenyl 4-diphosphate + NADH → Dimethylallyl diphosphate + H2O + NAD+ in the cytosol. 1-hydroxy-2-methyl-2-(E)-butenyl 4-diphosphate reductase (dmpp) (EC 1.17.1.2), encoded by WP_013909276.1 or WP_013909631.1.
- Dimethylallyl diphosphate + Isopentenyl diphosphate → Geranyl diphosphate + Diphosphate in the cytosol. Dimethylallyltranstransferase (EC 2.5.1.1), encoded by WP_013910194.1 or WP_081460656.1.
- Geranyl diphosphate + Isopentenyl diphosphate → Farnesyl diphosphate + Diphosphate in the cytosol. Geranyltranstransferase (EC 2.5.1.10), encoded by WP_013910194.1 or WP_081460656.1.
- Farnesyl diphosphate + 5 Isopentenyl diphosphate → All-trans-Octaprenyl diphosphate + 5 Diphosphate in the cytosol. Octaprenyl pyrophosphate synthase (EC 2.5.1.90), encoded by WP_081460656.1.
- 1,4-Dihydroxy-2-naphthoate + H+ + All-trans-Octaprenyl diphosphate → 2-Demethylmenaquinol 8 + CO2 + Diphosphate in the cytosol. 1,4-dihydroxy-2-naphthoate octaprenyltransferase (EC 2.5.1.74), encoded by WP_013909036.1 and WP_013910240.1.
- Farnesyl diphosphate + 8 Isopentenyl diphosphate → 8 Diphosphate + Undecaprenyl diphosphate in the cytosol. Undecaprenyl diphosphate synthase (EC 2.5.1, 2.5.1.31, 2.5.1.), encoded by WP_013909811.1.
- Isopentenyl diphosphate ⇌ Dimethylallyl diphosphate in the cytosol. Isopentenyl-diphosphate D-isomerase (EC 5.3.3.2), encoded by WP_013909772.1.
- H+ + 1-hydroxy-2-methyl-2-(E)-butenyl 4-diphosphate + NADH → H2O + Isopentenyl diphosphate + NAD+ in the cytosol. 1-hydroxy-2-methyl-2-(E)-butenyl 4-diphosphate reductase (ipdp) (EC 1.17.1.2), encoded by WP_013909276.1 or WP_013909631.1.
- 1-deoxy-D-xylulose 5-phosphate + NAD+ + O-Phospho-4-hydroxy-L-threonine → CO2 + H+ + 2 H2O + NADH + Pyridoxine 5'-phosphate + Phosphate in the cytosol. Pyridoxine 5'-phosphate synthase, encoded by WP_013910216.1 and WP_013910308.1.
- O2 + Pyridoxine 5'-phosphate → Hydrogen peroxide + Pyridoxal 5'-phosphate in the cytosol. Pyridoxine 5'-phosphate oxidase (EC 1.4.3.5), encoded by WP_013908829.1.
- L-Alanine + Pyridoxal 5'-phosphate → Pyridoxamine 5'-phosphate + Pyruvate in the cytosol. Alanine transaminase, no gene assigned.
- H2O + O2 + Pyridoxamine 5'-phosphate → Hydrogen peroxide + Ammonium + Pyridoxal 5'-phosphate in the cytosol. Pyridoxamine 5'-phosphate oxidase (EC 1.4.3.5), encoded by WP_013908829.1.
- ATP + L-Cysteine + 1-deoxy-D-xylulose 5-phosphate + L-Tyrosine → 4-Methyl-5-(2-phosphoethyl)-thiazole + L-Alanine + AMP + CO2 + H+ + H2O + Diphosphate + 4-Hydroxy-benzyl alcohol in the cytosol. Thiazole phosphate synthesis, encoded by WP_013909802.1.
- 2-Methyl-4-amino-5-hydroxymethylpyrimidine diphosphate + 4-Methyl-5-(2-phosphoethyl)-thiazole + H+ → Diphosphate + Thiamin monophosphate in the cytosol. Thiamine-phosphate diphosphorylase (EC 2.5.1.3), encoded by WP_013909126.1 or WP_013909397.1.
- ATP + Thiamin monophosphate → ADP + Thiamine diphosphate in the cytosol. Thiamine-phosphate kinase (EC 2.7.4.16), encoded by WP_013909802.1.
- ATP + Dihydropteroate + L-Glutamate → ADP + 7,8-Dihydrofolate + H+ + Phosphate in the cytosol. Dihydrofolate synthase (EC 6.3.2.17), encoded by WP_013909104.1 or WP_013909852.1 or WP_013910144.1.
- 7,8-Dihydrofolate + H+ + NADPH ⇌ NADP+ + 5,6,7,8-Tetrahydrofolate in the cytosol. Dihydrofolate reductase (EC 1.5.1.3), no gene assigned.
- ATP + L-Glutamate + TRNA (Glu) → AMP + L-Glutamyl-tRNA(Glu) + Diphosphate in the cytosol. Glutamyl-tRNA synthetase (EC 6.1.1.24), encoded by WP_013909871.1.
- L-Glutamyl-tRNA(Glu) + H+ + NADPH → L-Glutamate 1-semialdehyde + NADP+ + TRNA (Glu) in the cytosol. Glutamyl-tRNA reductase (EC 1.2.1.70), encoded by WP_013909060.1.
- L-Glutamate 1-semialdehyde ⇌ 5-Amino-4-oxopentanoate in the cytosol. Glutamate-1-semialdehyde aminotransferase (EC 5.4.3.8), encoded by WP_013909464.1.
- 2 5-Amino-4-oxopentanoate → H+ + 2 H2O + Porphobilinogen in the cytosol. Porphobilinogen synthase (EC 4.2.1.24), encoded by WP_013909109.1.
- H2O + 4 Porphobilinogen → Hydroxymethylbilane + 4 Ammonium in the cytosol. Hydroxymethylbilane synthase (EC 4.3.1.8), encoded by WP_013910234.1.
- Hydroxymethylbilane → H2O + Uroporphyrinogen III in the cytosol. Uroporphyrinogen-III synthase (EC 4.2.1.75), encoded by WP_013910233.1.
- 2 S-Adenosyl-L-methionine + Uroporphyrinogen III → 2 S-Adenosyl-L-homocysteine + Dihydrosirohydrochlorin + H+ in the cytosol. Uroporphyrinogen methyltransferase (EC 2.1.1.107), encoded by WP_013909771.1 or WP_013910233.1.
- Dihydrosirohydrochlorin + NAD+ → H+ + NADH + Sirohydrochlorin in the cytosol. Sirohydrochlorin dehydrogenase (NAD) (EC 1.3.1.76), encoded by WP_013909771.1.
- Fe2+ + Sirohydrochlorin → 3 H+ + Siroheme in the cytosol. Sirohydrochlorin ferrochelatase (EC 4.99.1.4), encoded by WP_013909771.1.
- L-Glutamate + 2-Oxo-3-hydroxy-4-phosphobutanoate ⇌ 2-Oxoglutarate + O-Phospho-4-hydroxy-L-threonine in the cytosol. O-Phospho-4-hydroxy-L-threonine:2-oxoglutarate aminotransferase (EC 2.6.1.52), no gene assigned.
- 5-amino-1-(5-phospho-D-ribosyl)imidazole + H2O + NAD+ → 4-Amino-2-methyl-5-phosphomethylpyrimidine + 2 Formate + 3 H+ + NADH in the cytosol. 4-amino-2-methyl-5-phosphomethylpyrimidine synthetase, encoded by WP_013909100.1.
- 4-Amino-2-methyl-5-phosphomethylpyrimidine + ATP → 2-Methyl-4-amino-5-hydroxymethylpyrimidine diphosphate + ADP in the cytosol. Phosphomethylpyrimidine kinase (EC 2.7.4.7), encoded by WP_013909397.1.
- L-Aspartate + H+ → Beta-Alanine + CO2 in the cytosol. Aspartate 1-decarboxylase (EC 4.1.1.15), encoded by WP_013909019.1.
- Beta-Alanine + ATP + (R)-Pantoate → AMP + H+ + (R)-Pantothenate + Diphosphate in the cytosol. Pantothenate synthase (EC 6.3.2.1), encoded by WP_013909020.1.
- ATP + (R)-Pantothenate → D-4'-Phosphopantothenate + ADP + H+ in the cytosol. Pantothenate kinase (EC 2.7.1.33), encoded by WP_013910248.1.
- D-4'-Phosphopantothenate + CTP + L-Cysteine → N-((R)-4-Phosphopantothenoyl)-L-cysteine + CMP + H+ + Diphosphate in the cytosol. Phosphopantothenate-cysteine ligase (EC 6.3.2.5), encoded by WP_013909226.1.
- N-((R)-4-Phosphopantothenoyl)-L-cysteine + H+ → CO2 + Pantetheine 4'-phosphate in the cytosol. Phosphopantothenoylcysteine decarboxylase (EC 4.1.1.36), encoded by WP_013909226.1.
- ATP + H+ + Pantetheine 4'-phosphate → Dephospho-CoA + Diphosphate in the cytosol. Pantetheine-phosphate adenylyltransferase (EC 2.7.7.3), encoded by WP_013909992.1.
- ATP + Dephospho-CoA → ADP + CoA + H+ in the cytosol. Dephospho-CoA kinase (EC 2.7.1.24), encoded by WP_013908973.1.
- L-Aspartate + Ubiquinone-8 → H+ + Iminoaspartate + Ubiquinol-8 in the cytosol. L-aspartate oxidase, encoded by WP_013910388.1.
- Dihydroxyacetone phosphate + Iminoaspartate → 2 H2O + Phosphate + Quinolinate in the cytosol. Quinolinate synthase (EC 2.5.1.72), encoded by WP_013910367.1.
- 2 H+ + 5-Phospho-alpha-D-ribose 1-diphosphate + Quinolinate → CO2 + Nicotinate D-ribonucleotide + Diphosphate in the cytosol. Nicotinate-nucleotide diphosphorylase (carboxylating) (EC 2.4.2.19), encoded by WP_013910311.1.
- L-Aspartate + Menaquinone 8 → H+ + Iminoaspartate + Menaquinol 8 in the cytosol. L-aspartate oxidase, encoded by WP_013910388.1.
- L-Aspartate + Fumarate → H+ + Iminoaspartate + Succinate in the cytosol. L-aspartate oxidase (EC 1.5.99), encoded by WP_013910388.1.
- L-Aspartate + O2 → H+ + Hydrogen peroxide + Iminoaspartate in the cytosol. L-aspartate oxidase (EC 1.4.3.16), encoded by WP_013910388.1.
- GTP + H2O → Cyclic pyranopterin monophosphate + Diphosphate in the cytosol. Cyclic pyranopterin monophosphate synthase (EC 4.1.99.18), encoded by WP_013908857.1 and WP_013909974.1.
- Cyclic pyranopterin monophosphate + Cu2+ + 2 MoaD Protein with thiocarboxylate → 5 H+ + 2 MoaD Protein with carboxylate + Molybdopterin in the cytosol. Molybdopterin synthase, no gene assigned.
- ATP + H+ + MoaD Protein with carboxylate → MoaD Protein with bound AMP + Diphosphate in the cytosol. Molybdopterin synthase sulfurylase, no gene assigned.
- IscS with bound sulfur + MoaD Protein with bound AMP + NADH → AMP + IscS sulfur acceptor protein + MoaD Protein with thiocarboxylate + NAD+ in the cytosol. MoaD sulfuration (nadh, assumed), no gene assigned.
- L-Cysteine + IscS sulfur acceptor protein → L-Alanine + IscS with bound sulfur in the cytosol. ISC Cysteine desulfuration, encoded by WP_013909050.1.
- ATP + H+ + Molybdopterin → Adenylated molybdopterin + Diphosphate in the cytosol. Molybdopterin adenylyltransferase (EC 2.7.7.75), encoded by WP_013910221.1.
- Molybdenum cofactor + Adenylated molybdopterin → AMP + Bis-molybdenum cofactor + Cu2+ in the cytosol. Bis-molybdenum cofactor synthase, encoded by WP_013909298.1.
- Bis-molybdenum cofactor + GTP + H+ → Bis-molybdopterin mono-guanine dinucleotide + Diphosphate in the cytosol. Bis-molybdopterin guanine dinucleotide synthase (single GDP), encoded by WP_013908928.1.
- Bis-molybdopterin mono-guanine dinucleotide + GTP + H+ → Bis-molybdopterin guanine dinucleotide + Diphosphate in the cytosol. Bis-molybdopterin guanine dinucleotide synthase, encoded by WP_013908928.1.
- 2 H+ + Molybdate + Adenylated molybdopterin → AMP + Cu2+ + H2O + Molybdenum cofactor in the cytosol. Molybdenum cofactor synthase, encoded by WP_013909298.1.
- D-Ribulose 5-phosphate → 3,4-dihydroxy-2-butanone 4-phosphate + Formate + H+ in the cytosol. 3,4-Dihydroxy-2-butanone-4-phosphate synthase (EC 4.1.99.12), encoded by WP_013909755.1.
- 4-(1-D-Ribitylamino)-5-aminouracil + 3,4-dihydroxy-2-butanone 4-phosphate → 6,7-Dimethyl-8-(1-D-ribityl)lumazine + 2 H2O + Phosphate in the cytosol. Riboflavin synthase (EC 2.5.1.78), encoded by WP_013908922.1 or (WP_013908922.1 and WP_013909424.1).
- 2 6,7-Dimethyl-8-(1-D-ribityl)lumazine → 4-(1-D-Ribitylamino)-5-aminouracil + Riboflavin in the cytosol. Riboflavin synthase (EC 2.5.1.9), encoded by WP_013908922.1 or WP_013909424.1 or (WP_013908922.1 and WP_013909424.1).
- ATP + Riboflavin → ADP + FMN + H+ in the cytosol. Riboflavin kinase (EC 2.7.1.26), encoded by WP_081460669.1.
- ATP + FMN + H+ → FAD + Diphosphate in the cytosol. FMN adenylyltransferase (EC 2.7.7.2), encoded by WP_081460669.1.
- D-Erythrose 4-phosphate + H2O + NAD+ ⇌ 4-Phospho-D-erythronate + 2 H+ + NADH in the cytosol. Erythrose 4-phosphate dehydrogenase (EC 1.2.1.72), encoded by WP_013910165.1.
- 4-Phospho-D-erythronate + NAD+ ⇌ H+ + NADH + 2-Oxo-3-hydroxy-4-phosphobutanoate in the cytosol. Erythronate 4-phosphate (4per) dehydrogenase (EC 1.1.1.290), no gene assigned.
- [3Fe-4S] damaged iron-sulfur cluster + Fe2+ → [4Fe-4S] iron-sulfur cluster in the cytosol. Iron-sulfur cluster repair, no gene assigned.
- ATP + GDP → AMP + H+ + Guanosine 3',5'-bis(diphosphate) in the cytosol. GDP diphosphokinase (EC 2.7.6.5), encoded by WP_013910192.1.
- H2O + Guanosine 3',5'-bis(diphosphate) → GDP + Diphosphate in the cytosol. Guanosine-3',5'-bis(diphosphate) 3'-diphosphatase (EC 3.1.7.2), encoded by WP_013910068.1.
- Oxidized glutathione + H+ + NADPH ⇌ 2 Reduced glutathione + NADP+ in the cytosol. Glutathione oxidoreductase (EC 1.8.1.7), no gene assigned.
- GTP + H2O → 2-Amino-4-hydroxy-6-(erythro-1,2,3-trihydroxypropyl)dihydropteridine triphosphate + Formate + H+ in the cytosol. GTP cyclohydrolase I (EC 3.5.4.16), encoded by WP_013909264.1 or WP_013910086.1.
- 2-Amino-4-hydroxy-6-(erythro-1,2,3-trihydroxypropyl)dihydropteridine triphosphate + H2O → Dihydroneopterin monophosphate + H+ + Diphosphate in the cytosol. Dihydroneopterin triphosphate pyrophosphatase (EC 3.6.1.67), encoded by WP_013909513.1 or WP_049774805.1.
- Dihydroneopterin monophosphate + H2O → Dihydroneopterin + Phosphate in the cytosol. Dihydroneopterin monophosphate dephosphorylase (EC 3.6.1.-), encoded by WP_013909120.1 or WP_013909513.1.
- GTP + 3 H2O → 2,5-Diamino-6-(ribosylamino)-4-(3H)-pyrimidinone 5'-phosphate + Formate + 2 H+ + Diphosphate in the cytosol. GTP cyclohydrolase II (25drapp) (EC 3.5.4.25), encoded by WP_013909755.1.
- 2,5-Diamino-6-(ribosylamino)-4-(3H)-pyrimidinone 5'-phosphate + H+ + H2O → 5-Amino-6-(5'-phosphoribosylamino)uracil + Ammonium in the cytosol. Diaminohydroxyphosphoribosylaminopryrimidine deaminase (25drapp) (EC 3.5.4.26), encoded by WP_013908972.1.
- 5-Amino-6-(5'-phosphoribosylamino)uracil + H+ + NADPH → 5-Amino-6-(5'-phosphoribitylamino)uracil + NADP+ in the cytosol. 5-amino-6-(5-phosphoribosylamino)uracil reductase (EC 1.1.1.193), encoded by WP_013908972.1.
- 5-Amino-6-(5'-phosphoribitylamino)uracil + H2O → 4-(1-D-Ribitylamino)-5-aminouracil + Phosphate in the cytosol. Pyrimidine phosphatase (EC 3.1.3.-), no gene assigned.
- ATP + GTP → AMP + Guanosine 3'-diphosphate 5'-triphosphate + H+ in the cytosol. GTP diphosphokinase (EC 2.7.6.5), encoded by WP_013910192.1.
- Guanosine 3'-diphosphate 5'-triphosphate + H2O → GTP + Diphosphate in the cytosol. Guanosine 3'-diphosphate 5'-triphosphate 3'-diphosphatase (EC 3.1.7.2), encoded by WP_013910068.1.
- 4-Amino-5-hydroxymethyl-2-methylpyrimidine + ATP → 4-Amino-2-methyl-5-phosphomethylpyrimidine + ADP + H+ in the cytosol. Hydroxymethylpyrimidine kinase (ATP) (EC 2.7.1.49), encoded by WP_013909397.1.
- 3-Methyl-2-oxobutanoate + H2O + 5,10-Methylenetetrahydrofolate → 2-Dehydropantoate + 5,6,7,8-Tetrahydrofolate in the cytosol. 3-methyl-2-oxobutanoate hydroxymethyltransferase (EC 2.1.2.11), encoded by WP_013909350.1.
- 2-Dehydropantoate + H+ + NADPH → NADP+ + (R)-Pantoate in the cytosol. 2-dehydropantoate 2-reductase (EC 1.1.1.169), encoded by WP_013909465.1.
- H2O + NAD+ → AMP + 2 H+ + NMN in the cytosol. NAD diphosphatase (EC 3.6.1.9), encoded by WP_013909918.1.
- ATP + H+ + NMN → NAD+ + Diphosphate in the cytosol. Nicotinamide-nucleotide adenylyltransferase (EC 2.7.7.18), encoded by WP_013909230.1.
- ATP + NAD+ → ADP + H+ + NADP+ in the cytosol. NAD kinase (EC 2.7.1.23), encoded by WP_013909090.1.
- ATP + Deamino-NAD+ + Ammonium → AMP + H+ + NAD+ + Diphosphate in the cytosol. NAD synthase (nh3) (EC 6.3.1.5), encoded by WP_013910035.1.
- H2O + Nicotinamide → Nicotinate + Ammonium in the cytosol. Nicotinamidase (EC 3.5.1.19), encoded by WP_013909211.1.

Subsystem: Cofactor and Prosthetic Group Biosynthesis